AGORA2 Faecalitalea cylindroides ATCC 27803: Butanoate metabolism
Organism: Faecalitalea cylindroides ATCC 27803
5 reactions and 1 gene.

- Acetoacetyl-CoA + H+ + NADPH → (S)-3-hydroxybutanoyl-CoA(4-) + NADP+ in the cytosol. acetoacetyl-CoA reductase reversible, encoded by HMPREF0367_RS00275.
- (S)-3-hydroxybutanoyl-CoA(4-) ⇌ (R)-3-hydroxybutanoyl-CoA(4-) in the cytosol. (S)-3-Hydroxybutanoyl-coa[c] 3-epimerase (EC 5.1.2.3), no gene assigned. MetaNetX MNXR6494.
- Acetate + Butanoyl-CoA → Acetyl-CoA + Butyrate in the cytosol. Butyryl-CoA:acetate CoA-transferase (EC 2.8.3.8), no gene assigned.
- crotonoyl-CoA(4-) + Oxidized ferredoxin + 2 H+ + 2 NADH ⇌ Butanoyl-CoA + Reduced ferredoxin + 2 NAD+ in the cytosol. Conversion of crotonoyl-CoA to butyryl-CoA by Bcd-Etf complex, no gene assigned.
- Reduced ferredoxin [cytosol] + NAD+ [cytosol] ⇌ Oxidized ferredoxin [cytosol] + H+ [extracellular space] + NADH [cytosol]. Ferredoxin:NAD oxidoreductase, generating a proton motive force (EC 1.18.1.3), no gene assigned.